5,6,7,8-tetrahydromethanopterin biosynthesis in Halopelagius longus

Class: Cofactor biosynthesis. Proteins placed by automatic annotation (unreviewed entries).

Member: GTP cyclohydrolase IV (EC 3.5.4.39). Genes: mptA (DWB78_11935, A0A1H0Y9P4)
  GTP + H2O = 7,8-dihydroneopterin 2',3'-cyclic phosphate + formate + diphosphate + H(+) [RHEA:25860]
